Target: Gss
Organism: Mus musculus (translated from human by orthology)
Evidence: text mining, prediction, high-throughput screens or automatic expansion of pathway diagrams; not curated as such by hand
Identifier: P51855
Protein name: Glutathione synthetase

Text-mined or predicted regulation:
Nrf1 (Nuclear respiratory factor 1) induces transcription of Gss [ExTRI; PMID 10601325, 15890065]
Transcription factors without a cited paper, each regulates transcription of Gss: Ctcf, Egr1, Ets1, Fos, Foxp1, Hnf4a, Mitf, Sox2, Spi1, Stat1, Tfap2c [PAZAR, DoRothEA confidence D]; Smc3 [ENCODE-proximal]